# Coenzyme metabolism > pyridoxalphosphate biosynthesis > salvage biosynthetic pathway

Organism: Panicum hallii
Source: MapMan bin assignment (PLAZA 5.0)

Coenzyme metabolism > pyridoxalphosphate biosynthesis > salvage biosynthetic pathway > pyridoxal kinase (SNO1/SOS4) (1):
Pahal.3G487900

Identifier: 7.7.2
Parent bin: Coenzyme metabolism > pyridoxalphosphate biosynthesis
Child terms with annotated genes: Coenzyme metabolism > pyridoxalphosphate biosynthesis > salvage biosynthetic pathway > pyridoxal kinase (SNO1/SOS4) (1)
